Pathway: Mannose type O-glycan biosynthesis - Paenibacillus chitinolyticus
KEGG pathway pchi00515
Organism: Paenibacillus chitinolyticus (Prokaryotes > Bacteria > Bacilli > Paenibacillus)
Derived from the reference map by orthology, which does not show that the pathway is active here.
Class: Metabolism > Glycan biosynthesis and metabolism

[Reactions]
  Dolichyl phosphate D-mannose + [Protein]-L-serine => (Man)1 (Ser/Thr)1. Dolichyl phosphate D-mannose + [Protein]-L-serine <=> Dolichyl phosphate + G13027 (R07620, EC 2.4.1.109). Catalysed by dolichyl-phosphate-mannose-protein mannosyltransferase: PC41400_07085.
